IMP biosynthesis via salvage pathway in Poecilia reticulata

Class: Purine metabolism. Proteins placed by automatic annotation (unreviewed entries).

Sub-pathway: IMP from AMP
Step 1 of 1: AMP deaminase (EC 3.5.4.6). Genes: ENSPREG00000003949.1 (A0A3P9N829), ENSPREG00000004091.1 (A0A3P9N8M5), ENSPREG00000011534.1 (A0A3P9P5I6), ENSPREG00000014845.1 (A0A3P9PJG9)
  AMP + H2O + H(+) = IMP + NH4(+) [RHEA:14777]

Sub-pathway: IMP from hypoxanthine
Step 1 of 1: hypoxanthine phosphoribosyltransferase (EC 2.4.2.8). Genes: ENSPREG00000003612.1 (A0A3P9N6Q2), ENSPREG00000015439.1 (A0A3P9PN68), ENSPREG00000023054.1 (A0A3P9QIS9)
  IMP + diphosphate = hypoxanthine + 5-phospho-alpha-D-ribose 1-diphosphate [RHEA:17973]
Step 1 of 1: hypoxanthine phosphoribosyltransferase (EC 2.4.2.8). Genes: ENSPREG00000015439.1 (A0A3P9PMZ6)
  IMP + diphosphate = hypoxanthine + 5-phospho-alpha-D-ribose 1-diphosphate [RHEA:17973]
  GMP + diphosphate = guanine + 5-phospho-alpha-D-ribose 1-diphosphate [RHEA:25424]
Step 1 of 1: hypoxanthine phosphoribosyltransferase (EC 2.4.2.8). Genes: ENSPREG00000015439.1 (A0A3P9PML9), ENSPREG00000022253.1 (A0A3P9QFJ3)
  GMP + diphosphate = guanine + 5-phospho-alpha-D-ribose 1-diphosphate [RHEA:25424]
  IMP + diphosphate = hypoxanthine + 5-phospho-alpha-D-ribose 1-diphosphate [RHEA:17973]

Not placed at a step:
Other members. Genes: ENSPREG00000023103.1 (A0A3P9QJX3)
